Protein neddylation in Nosema bombycis CQ1

Class: Protein modification. Proteins placed by automatic annotation (unreviewed entries).

Other members. Genes: UBA3 (NBO_1039g0004, R0MC13), UBA3 (NBO_34g0035, R0MIZ4), SAE2 (NBO_58g0017, R0MLU7)
